Organism: Actinomyces marmotae. Proteins placed by automatic annotation (unreviewed entries).

Member: glycine hydroxymethyltransferase (EC 2.1.2.1). Genes: glyA (HPC72_02995, A0A6M8AY19)
  (6R)-5,10-methylene-5,6,7,8-tetrahydrofolate + glycine + H2O = (6S)-5,6,7,8-tetrahydrofolate + L-serine [RHEA:15481]
Member: methylenetetrahydrofolate reductase (NADH) (EC 1.5.1.54); methylenetetrahydrofolate reductase [NAD(P)H] (EC 1.5.1.20). Genes: HPC72_00985 (A0A6M8AXU2)
  (6S)-5-methyl-5,6,7,8-tetrahydrofolate + NAD(+) = (6R)-5,10-methylene-5,6,7,8-tetrahydrofolate + NADH + H(+) [RHEA:19821]

Pathway: tetrahydrofolate interconversion (one-carbon metabolism) in Actinomyces marmotae.
